Starch and sucrose metabolism in Cryptococcus neoformans
Subsystem of Cryptococcus neoformans var. grubii H99 (sysyboom/iCNG99), a genome-scale metabolic model of Cryptococcus neoformans. It holds 27 reactions and 27 genes.

1. Sucrose 6-phosphate fructohydrolase (R03921_ex), EC 3.2.1.26
   Sucrose 6-phosphate + H2O -> D-Glucose 6-phosphate + D-Fructose  (extracellular)
   Genes: CNAG_06924
   Note: homology;annotation

2. alpha,alpha-Trehalose-6-phosphate phosphoglucohydrolase (R00837_ex), EC 3.2.1.93, 3.2.1.122
   H2O + alpha,alpha'-Trehalose 6-phosphate -> D-Glucose + D-Glucose 6-phosphate  (extracellular)
   Genes: CNAG_06260

3. Isomaltose 6-alpha-D-glucanohydrolase (R01718_ex), EC 3.2.1.10
   Isomaltose + H2O -> D-Glucose + alpha-D-Glucose  (extracellular)
   Genes: CNAG_05471 or CNAG_06260

4. R11308_c, EC 3.2.1.4, 3.2.1.91
   H2O + Cellodextrin -> 2 Cellobiose  (cytoplasm)
   Genes: CNAG_05411 or CNAG_00799
   Note: homology;annotation

5. R11308_ex, EC 3.2.1.4, 3.2.1.91
   H2O + Cellodextrin -> 2 Cellobiose  (extracellular)
   Genes: CNAG_05411 or CNAG_00799
   Note: homology;annotation

6. 1,4-alpha-D-Glucan:orthophosphate alpha-D-glucosyltransferase (R02111_c), EC 2.4.1.1
   Starch + Orthophosphate -> D-Glucose 1-phosphate + Amylose  (cytoplasm)
   Genes: CNAG_04879 or CNAG_06666
   Note: homology;annotation

7. alpha-D-glucose 1,6-phosphomutase (R08639_c), EC 5.4.2.2, 5.4.2.5
   D-Glucose 1-phosphate <-> D-Glucose 6-phosphate  (cytoplasm)
   Genes: CNAG_06313
   Note: homology;annotation

8. D-glucose-6-phosphate aldose-ketose-isomerase (R00771_c), EC 5.3.1.9
   D-Glucose 6-phosphate <-> D-Fructose 6-phosphate  (cytoplasm)
   Genes: CNAG_03916
   Note: homology;annotation

9. UTP:alpha-D-glucose-1-phosphate uridylyltransferase (R00289_c), EC 2.7.7.9, 2.7.7.64
   UTP + D-Glucose 1-phosphate <-> UDP-glucose + Diphosphate  (cytoplasm)
   Genes: CNAG_02748
   Note: homology;annotation

10. UDP-glucose+1,3-beta-D-Glucan<=>UDP+1,3-beta-D-Glucan (R03118_c), EC 2.4.1.34
   UDP-glucose -> UDP + 1,3-beta-D-Glucan  (cytoplasm)
   Genes: CNAG_06508
   Note: biomassgapfill.9882657

11. UDPglucose:D-glucose-6-phosphate 1-alpha-D-glucosyltransferase (R02737_c), EC 2.4.1.15
   UDP-glucose + alpha-D-Glucose 6-phosphate -> UDP + alpha,alpha'-Trehalose 6-phosphate  (cytoplasm)
   Genes: CNAG_05292 or CNAG_03765
   Note: homology;annotation

12. Trehalose-6-phosphate phosphohydrolase (R02778_c), EC 3.1.3.12
   H2O + alpha,alpha'-Trehalose 6-phosphate -> Orthophosphate + alpha,alpha-Trehalose  (cytoplasm)
   Genes: CNAG_03765
   Note: homology;annotation

13. alpha,alpha-trehalose glucohydrolase (R00010_c), EC 3.2.1.28
   H2O + alpha,alpha-Trehalose -> 2 D-Glucose  (cytoplasm)
   Genes: CNAG_03785 or CNAG_03525
   Note: homology;annotation

14. ATP:D-glucose 6-phosphotransferase (R00299_c), EC 2.7.1.1, 2.7.1.2
   D-Glucose + ATP -> H+ + D-Glucose 6-phosphate + ADP  (cytoplasm)
   Genes: CNAG_05480 or CNAG_03769
   Note: homology;annotation

15. UDP-glucose glucophosphohydrolase (R00287_c), EC 3.6.1.9, 3.6.1.45
   UDP-glucose + H2O -> UMP + 2 H+ + D-Glucose 1-phosphate  (cytoplasm)
   Genes: CNAG_03078 or CNAG_00316
   Note: homology;merlin

16. UDP-glucose:glycogen 4-alpha-D-glucosyltransferase (R00292_c), EC 2.4.1.11
   UDP-glucose -> UDP + Amylose  (cytoplasm)
   Note: biomassgapfill

17. 1,4-alpha-D-Glucan:1,4-alpha-D-glucan 6-alpha-D-(1,4-alpha-D-glucano)-transferase (R02110_c), EC 2.4.1.18
   Amylose -> Glycogen  (cytoplasm)
   Genes: CNAG_00393
   Note: homology;annotation

18. sucrose glucohydrolase (R00801_c), EC 3.2.1.10, 3.2.1.20, 3.2.1.26, 3.2.1.48
   Sucrose + H2O -> D-Glucose + D-Fructose  (cytoplasm)
   Genes: CNAG_04033 or CNAG_06924 or CNAG_05913 or CNAG_05471 or CNAG_06260
   Note: homology;annotation

19. ATP:D-fructose 6-phosphotransferase (R00760_c), EC 2.7.1.1, 2.7.1.4
   D-Fructose + ATP -> H+ + D-Fructose 6-phosphate + ADP  (cytoplasm)
   Genes: CNAG_05480 or CNAG_03769
   Note: homology;annotation

20. sucrose glucohydrolase (R00801_ex), EC 3.2.1.10, 3.2.1.20, 3.2.1.26, 3.2.1.48
   Sucrose + H2O -> D-Glucose + D-Fructose  (extracellular)
   Genes: CNAG_04033 or CNAG_06924 or CNAG_05913 or CNAG_05471 or CNAG_06260
   Note: homology;annotation

21. alpha,alpha-trehalose glucohydrolase (R00010_ex), EC 3.2.1.28
   H2O + alpha,alpha-Trehalose -> 2 D-Glucose  (extracellular)
   Genes: CNAG_03785 or CNAG_03525
   Note: homology;annotation

22. alpha,alpha-trehalose glucohydrolase (R00010_n), EC 3.2.1.28
   H2O + alpha,alpha-Trehalose -> 2 D-Glucose  (nucleus)
   Genes: CNAG_03785 or CNAG_03525
   Note: homology;annotation

23. UDP-glucose glucophosphohydrolase (R00287_n), EC 3.6.1.9, 3.6.1.45
   UDP-glucose + H2O -> UMP + 2 H+ + D-Glucose 1-phosphate  (nucleus)
   Genes: CNAG_03078 or CNAG_00316
   Note: homology;merlin

24. maltodextrin maltohydrolase (R11262_c), EC 3.2.1.1, 3.2.1.2, 3.2.1.133
   Maltodextrin + H2O -> 2 Maltose  (cytoplasm)
   Genes: CNAG_02189 or CNAG_05264 or CNAG_03146 or CNAG_00122 or CNAG_01940
   Note: homology;annotation

25. maltose glucohydrolase (R00028_c), EC 3.2.1.20
   Maltose + H2O -> 2 D-Glucose  (cytoplasm)
   Genes: CNAG_04033 or CNAG_05913 or CNAG_05471 or CNAG_06260
   Note: homology;annotation

26. maltodextrin maltohydrolase (R11262_ex), EC 3.2.1.1, 3.2.1.2, 3.2.1.133
   Maltodextrin + H2O -> 2 Maltose  (extracellular)
   Genes: CNAG_02189 or CNAG_05264 or CNAG_03146 or CNAG_00122 or CNAG_01940
   Note: homology;annotation

27. maltose glucohydrolase (R00028_ex), EC 3.2.1.20
   Maltose + H2O -> 2 D-Glucose  (extracellular)
   Genes: CNAG_04033 or CNAG_05913 or CNAG_05471 or CNAG_06260
   Note: homology;annotation